D-glycero-D-manno-heptose 7-phosphate biosynthesis in Gilliamella apicola

Class: Carbohydrate biosynthesis. Proteins placed by automatic annotation (unreviewed entries).

Sub-pathway: D-glycero-alpha-D-manno-heptose 7-phosphate and D-glycero-beta-D-manno-heptose 7-phosphate from sedoheptulose 7-phosphate
Step 1 of 1: D-sedoheptulose-7-phosphate isomerase (EC 5.3.1.28). Genes: gmhA (DKK70_12610, A0A2V4DZL5)
  2 D-sedoheptulose 7-phosphate = D-glycero-alpha-D-manno-heptose 7-phosphate + D-glycero-beta-D-manno-heptose 7-phosphate [RHEA:27489]
